Aminoacyl-tRNA biosynthesis in Homo sapiens
Subsystem of ecHumanGEM (ecModels, model), a genome-scale metabolic model of Homo sapiens. It holds 21 reactions and 21 genes.

- ATP + tRNA(tyr) + tyrosine + 6.1728e-06 prot_P54577 → AMP + L-tyrosyl-tRNA(tyr) + PPi in the cytosol. (No1), encoded by YARS1.
- alanine + ATP + tRNA(ala) + 1.7921e-05 prot_P49588 → AMP + L-alanyl-tRNA(ala) + PPi in the cytosol. (No1), encoded by AARS1.
- arginine + ATP + tRNA(arg) + 1.7921e-05 prot_P54136 → AMP + L-arginyl-tRNA(arg) + PPi in the cytosol. (No1), encoded by RARS1.
- asparagine + ATP + tRNA(asn) + 1.7921e-05 prot_O43776 → AMP + L-asparaginyl-tRNA(asn) + PPi in the cytosol. (No1), encoded by NARS1.
- aspartate + ATP + tRNA(asp) + 4.1459e-05 prot_P14868 → AMP + L-aspartyl-tRNA(asp) + PPi in the cytosol. (No1), encoded by DARS1.
- ATP + cysteine + tRNA(cys) + 2.6969e-05 prot_P49589 → AMP + L-cysteinyl-tRNA(cys) + PPi in the cytosol. (No1), encoded by CARS1.
- ATP + glutamine + tRNA(gln) + 1.7921e-05 prot_P47897 → AMP + L-glutaminyl-tRNA(gln) + PPi in the cytosol. (No1), encoded by QARS1.
- ATP + glutamate + tRNA(glu) + 3.4722e-06 prot_P07814 → AMP + L-glutamyl-tRNA(glu) + PPi in the cytosol. (No1), encoded by EPRS1.
- ATP + glycine + tRNA(gly) + 1.7921e-05 prot_P41250 → AMP + glycyl-tRNA(gly) + PPi in the cytosol. (No1), encoded by GARS1.
- ATP + histidine + tRNA(his) + 1.7921e-05 prot_P12081 → AMP + L-histidyl-tRNA(his) + PPi in the cytosol. (No1), encoded by HARS1.
- ATP + isoleucine + tRNA(ile) + 1.7921e-05 prot_P41252 → AMP + L-isoleucyl-tRNA(ile) + PPi in the cytosol. (No1), encoded by IARS1.
- ATP + leucine + tRNA(leu) + 0.00034722 prot_Q9P2J5 → AMP + L-leucyl-tRNA(leu) + PPi in the cytosol. (No1), encoded by LARS1.
- ATP + lysine + tRNA(lys) + 0.00013889 prot_Q15046 → AMP + L-lysyl-tRNA(lys) + PPi in the cytosol. (No1), encoded by KARS1.
- ATP + methionine + tRNA(met) + 0.0084175 prot_P56192 → AMP + L-methionyl-tRNA(met) + PPi in the cytosol. (No1), encoded by MARS1.
- 10-formyl-THF + L-methionyl-tRNA(met) + 0.00029869 prot_Q96DP5 → N-formylmethionyl-tRNA + THF in the cytosol. (No1), encoded by MTFMT.
- ATP + phenylalanine + tRNA(phe) + 9.5785e-05 prot_Q9NSD9 + 9.5785e-05 prot_Q9Y285 → AMP + L-phenylalanyl-tRNA(phe) + PPi in the cytosol. (No1), encoded by FARSB and FARSA.
- ATP + proline + tRNA(pro) + 3.4722e-06 prot_P07814 → AMP + L-prolyl-tRNA(pro) + PPi in the cytosol. (No1), encoded by EPRS1.
- ATP + serine + tRNA(ser) + 0.00064599 prot_P49591 → AMP + L-seryl-tRNA(ser) + PPi in the cytosol. (No1), encoded by SARS1.
- ATP + threonine + tRNA(thr) + 1.7921e-05 prot_P26639 → AMP + L-threonyl-tRNA(thr) + PPi in the cytosol. (No1), encoded by TARS1.
- ATP + tRNA(trp) + tryptophan + 0.00019841 prot_P23381 → AMP + L-tryptophanyl-tRNA(trp) + PPi in the cytosol. (No1), encoded by WARS1.
- ATP + tRNA(val) + valine + 1.7921e-05 prot_P26640 → AMP + L-valyl-tRNA(val) + PPi in the cytosol. (No1), encoded by VARS1.

Genes: YARS1, AARS1, RARS1, NARS1, DARS1, CARS1, QARS1, EPRS1, GARS1, HARS1, IARS1, LARS1, KARS1, MARS1, MTFMT, FARSB, FARSA, SARS1, TARS1, WARS1, VARS1